# Pgam5
Organism: Mus musculus (translated from human by orthology)
Modification: dephosphorylation
Protein name: Serine/threonine-protein phosphatase PGAM5, mitochondrial

Substrates and sites (the sources may list a subunit or partner of the modifying enzyme):
- Map3k5: Thr845 [SIGNOR; PMID 19590015]
- Me1: Ser336 [SIGNOR; PMID 31735643]